One subsystem of EMBL GEMs Vibrio gazogenes ATCC 43942, a genome-scale metabolic model of Vibrio gazogenes ATCC 43942: 202 reactions and 11 genes (part 1 of 2).
The model file names no subsystems; reactions are grouped by the subsystem or pathway that their identifiers have in BiGG, VMH, KEGG or MetaCyc, so a group may be only a fragment of its pathway.

reaction | equation | compartment | EC | gene rule | PMID
(R)-Propane-1,2-diol transport via diffusion (extracellular to periplasm) | (R)-Propane-1,2-diol [extracellular space] <=> (R)-Propane-1,2-diol [periplasm] | several | - | WP_021018908.1 or WP_088134145.1 or WP_088134435.1 | -
23cAMP transport via diffusion (extracellular to periplasm) | 2',3'-Cyclic AMP [extracellular space] <=> 2',3'-Cyclic AMP [periplasm] | several | - | WP_021018908.1 or WP_021020648.1 or WP_088134145.1 or WP_088134435.1 | -
23cCMP transport via diffusion (extracellular to periplasm) | 2',3'-Cyclic CMP [extracellular space] <=> 2',3'-Cyclic CMP [periplasm] | several | - | WP_021018908.1 or WP_021020648.1 or WP_088134145.1 or WP_088134435.1 | -
23cGMP transport via diffusion (extracellular to periplasm) | 2',3'-Cyclic GMP [extracellular space] <=> 2',3'-Cyclic GMP [periplasm] | several | - | WP_021018908.1 or WP_021020648.1 or WP_088134145.1 or WP_088134435.1 | -
23cUMP transport via diffusion (extracellular to periplasm) | 2',3'-Cyclic UMP [extracellular space] <=> 2',3'-Cyclic UMP [periplasm] | several | - | WP_021018908.1 or WP_021020648.1 or WP_088134145.1 or WP_088134435.1 | -
D Glycerate 2 phosphate transport via diffusion extracellular to periplasm | D-Glycerate 2-phosphate [extracellular space] <=> D-Glycerate 2-phosphate [periplasm] | several | - | WP_088134145.1 or WP_088134435.1 or WP_088135170.1 | -
3AMP transport via diffusion (extracellular to periplasm) | 3'-AMP [extracellular space] <=> 3'-AMP [periplasm] | several | - | WP_021018908.1 or WP_021020648.1 or WP_088134145.1 or WP_088134435.1 | -
3CMP transport via diffusion (extracellular to periplasm) | 3'-cmp [extracellular space] <=> 3'-cmp [periplasm] | several | - | WP_021018908.1 or WP_021020648.1 or WP_088134145.1 or WP_088134435.1 | -
3GMP transport via diffusion (extracellular to periplasm) | 3'-GMP [extracellular space] <=> 3'-GMP [periplasm] | several | - | WP_021018908.1 or WP_021020648.1 or WP_088134145.1 or WP_088134435.1 | -
3 hydroxyphenylacetic acid transport via diffusion extracellular to periplasm | 3 Hydroxyphenylacetic acid [extracellular space] <=> 3 Hydroxyphenylacetic acid [periplasm] | several | - | WP_021018908.1 or WP_088134145.1 or WP_088134435.1 or WP_088134683.1 or WP_088135170.1 | -
LalaDgluMdap (tripeptide) transport via diffusion (extracellular to periplasm) | L-alanine-D-glutamate-meso-2,6-diaminoheptanedioate [extracellular space] <=> L-alanine-D-glutamate-meso-2,6-diaminoheptanedioate [periplasm] | several | - | WP_021018908.1 or WP_021020648.1 or WP_088134145.1 or WP_088134435.1 | -
3 Phospho D glycerate transport via diffusion extracellular to periplasm | 3-Phospho-D-glycerate [extracellular space] <=> 3-Phospho-D-glycerate [periplasm] | several | - | WP_088134145.1 or WP_088134435.1 or WP_088135170.1 | -
3UMP transport via diffusion (extracellular to periplasm) | 3'-UMP [extracellular space] <=> 3'-UMP [periplasm] | several | - | WP_021018908.1 or WP_021020648.1 or WP_088134145.1 or WP_088134435.1 | -
LalaDgluMdapDala (pentapeptide) transport via diffusion (extracellular to periplasm) | L-alanine-D-glutamate-meso-2,6-diaminoheptanedioate-D-alanine [extracellular space] <=> L-alanine-D-glutamate-meso-2,6-diaminoheptanedioate-D-alanine [periplasm] | several | - | WP_021018908.1 or WP_021020648.1 or WP_088134145.1 or WP_088134435.1 | -
5-Dehydro-D-gluconate transport via diffusion (extracellular to periplasm) | 5-Dehydro-D-gluconate [extracellular space] <=> 5-Dehydro-D-gluconate [periplasm] | several | - | WP_021018908.1 or WP_021020648.1 or WP_088134145.1 or WP_088134435.1 | -
4-aminobutyrate transport via diffusion (extracellular to periplasm) | 4-Aminobutanoate [extracellular space] <=> 4-Aminobutanoate [periplasm] | several | - | WP_021018908.1 or WP_021020648.1 or WP_088134145.1 or WP_088134435.1 | -
Acetaldehyde transport via diffusion (extracellular to periplasm) | Acetaldehyde [extracellular space] <=> Acetaldehyde [periplasm] | several | - | WP_021018908.1 or WP_021020648.1 or WP_088134145.1 or WP_088134435.1 | -
N-acetyl-D-galactosamine 1-phosphate transport via diffusion (extracellular to periplasm) | N-Acetyl-D-galactosamine 1-phosphate [extracellular space] <=> N-Acetyl-D-galactosamine 1-phosphate [periplasm] | several | - | WP_021018908.1 or WP_021020648.1 or WP_088134145.1 or WP_088134435.1 | -
N-acetyl-D-glucosamine 1-phosphate transport via diffusion (extracellular to periplasm) | N-Acetyl-D-glucosamine 1-phosphate [extracellular space] <=> N-Acetyl-D-glucosamine 1-phosphate [periplasm] | several | - | WP_021018908.1 or WP_021020648.1 or WP_088134145.1 or WP_088134435.1 | -
N-Acetyl-D-glucosamine transport via diffusion (extracellular to periplasm) | N-Acetyl-D-glucosamine [extracellular space] <=> N-Acetyl-D-glucosamine [periplasm] | several | - | WP_021018908.1 or WP_021020648.1 or WP_088134145.1 or WP_088134435.1 | -
Cisaconitat transport via diffusion extracellular to periplasm | Cis-Aconitate [extracellular space] <=> Cis-Aconitate [periplasm] | several | - | WP_088134145.1 or WP_088134435.1 or WP_088135170.1 | -
O-Acetyl-L-serine transport via diffusion (extracellular to periplasm) | O-Acetyl-L-serine [extracellular space] <=> O-Acetyl-L-serine [periplasm] | several | - | WP_021018908.1 or WP_021020648.1 or WP_088134145.1 or WP_088134435.1 | -
Acetate transport via diffusion (extracellular to periplasm) | Acetate [extracellular space] <=> Acetate [periplasm] | several | - | WP_021018908.1 or WP_021020648.1 or WP_021020935.1 or WP_088134145.1 or WP_088134435.1 or WP_088134494.1 | -
Adenine transport via diffusion (extracellular to periplasm) | Adenine [extracellular space] <=> Adenine [periplasm] | several | - | WP_021018908.1 or WP_021020648.1 or WP_088134145.1 or WP_088134435.1 | -
Agmatine transport via diffusion (extracellular to periplasm) | Agmatine [extracellular space] <=> Agmatine [periplasm] | several | - | WP_021018908.1 or WP_021020648.1 or WP_088134145.1 or WP_088134435.1 | -
D-alanyl-D-alanine (DalaDala) transport via diffusion (extracellular to periplasm) | D-Alanyl-D-alanine [extracellular space] <=> D-Alanyl-D-alanine [periplasm] | several | - | WP_021018908.1 or WP_021020648.1 or WP_088134145.1 or WP_088134435.1 | -
L-alanine transport via diffusion (extracellular to periplasm) | L-Alanine [extracellular space] <=> L-Alanine [periplasm] | several | - | WP_021018908.1 or WP_021020648.1 or WP_088134145.1 or WP_088134435.1 | -
Allantoin transport via diffusion (extracellular to periplasm) | Allantoin [extracellular space] <=> Allantoin [periplasm] | several | - | WP_021018908.1 or WP_088134145.1 or WP_088134435.1 | -
AMP transport via diffusion (extracellular to periplasm) | AMP [extracellular space] <=> AMP [periplasm] | several | - | WP_021018908.1 or WP_021020648.1 or WP_088134145.1 or WP_088134435.1 | -
GlcNAc-anhMurNAc transport via diffusion (extracellular to periplasm) | N-Acetyl-D-glucosamine(anhydrous)N-Acetylmuramic acid [extracellular space] <=> N-Acetyl-D-glucosamine(anhydrous)N-Acetylmuramic acid [periplasm] | several | - | WP_021018908.1 or WP_021020648.1 or WP_088134145.1 or WP_088134435.1 | -
L-arabinose transport via diffusion (extracellular to periplasm) | L-Arabinose [extracellular space] <=> L-Arabinose [periplasm] | several | - | WP_021018908.1 or WP_021020648.1 or WP_088134145.1 or WP_088134435.1 | -
Arbutin transport via diffusion (extracellular to periplasm) | Arbutin [extracellular space] => Arbutin [periplasm] | several | - | WP_021018908.1 or WP_088134145.1 or WP_088134435.1 | -
L-arginine transport via diffusion (extracellular to periplasm) | L-Arginine [extracellular space] <=> L-Arginine [periplasm] | several | - | WP_021018908.1 or WP_021020648.1 or WP_088134145.1 or WP_088134435.1 | -
L-ascorbate transport via diffusion (extracellular to periplasm) | L-Ascorbate [extracellular space] <=> L-Ascorbate [periplasm] | several | - | WP_021018908.1 or WP_021020648.1 or WP_088134145.1 or WP_088134435.1 | -
L-asparagine transport via diffusion (extracellular to periplasm) | L-Asparagine [extracellular space] <=> L-Asparagine [periplasm] | several | - | WP_021018908.1 or WP_021020648.1 or WP_088134145.1 or WP_088134435.1 | -
Arsenite transport via diffusion (extracellular to periplasm) | Arsenite [extracellular space] <=> Arsenite [periplasm] | several | - | WP_021018908.1 or WP_021020648.1 or WP_088134145.1 or WP_088134435.1 | -
L-aspartate transport via diffusion (extracellular to periplasm) | L-Aspartate [extracellular space] <=> L-Aspartate [periplasm] | several | - | WP_021018908.1 or WP_021020648.1 or WP_088134145.1 or WP_088134435.1 | -
Butyrate transport via diffusion (extracellular to periplasm) | Butyrate (n-C4:0) [extracellular space] <=> Butyrate (n-C4:0) [periplasm] | several | - | WP_021018908.1 or WP_021020648.1 or WP_021020935.1 or WP_088134145.1 or WP_088134435.1 or WP_088134494.1 | -
Calcium (Ca+2) transport via diffusion (extracellular to periplasm) | Calcium [extracellular space] <=> Calcium [periplasm] | several | 3.6.3.8 | WP_021018908.1 or WP_021020648.1 or WP_021020935.1 or WP_088134145.1 or WP_088134435.1 or WP_088134494.1 | -
Cadmium (Cd+2) transport via diffusion (extracellular to periplasm) | Cadmium [extracellular space] <=> Cadmium [periplasm] | several | - | WP_021018908.1 or WP_021020648.1 or WP_021020935.1 or WP_088134145.1 or WP_088134435.1 or WP_088134494.1 | -
L-Cysteinylglycine transport via diffusion (extracellular to periplasm) | Cys-Gly [extracellular space] <=> Cys-Gly [periplasm] | several | - | WP_021018908.1 or WP_021020648.1 or WP_088134145.1 or WP_088134435.1 | -
Choline transport via diffusion (extracellular to periplasm) | Choline [extracellular space] <=> Choline [periplasm] | several | - | WP_021018908.1 or WP_021020648.1 or WP_088134145.1 or WP_088134435.1 | -
Chitobiose transport via diffusion (extracellular to periplasm) | N,N'-diacetylchitobiose [extracellular space] <=> N,N'-diacetylchitobiose [periplasm] | several | - | WP_021018908.1 or WP_088134145.1 or WP_088134435.1 | -
Cellobiose transport transport via diffusion extracellular to periplasm | Cellobiose [extracellular space] <=> Cellobiose [periplasm] | several | - | WP_021018908.1 or WP_088134145.1 or WP_088134435.1 or WP_088134683.1 or WP_088135170.1 | -
Cellobiose transport via permease | Cellobiose [periplasm] => Cellobiose [cytosol] | several | - | - | -
Chloride (Cl-1) transport via diffusion (extracellular to periplasm) | Chloride [extracellular space] <=> Chloride [periplasm] | several | - | WP_021018908.1 or WP_021020648.1 or WP_021020935.1 or WP_088134145.1 or WP_088134435.1 or WP_088134494.1 | -
CMP transport via diffusion (extracellular to periplasm) | CMP [extracellular space] <=> CMP [periplasm] | several | - | WP_021018908.1 or WP_021020648.1 or WP_088134145.1 or WP_088134435.1 | -
Chloramphenicol transport via diffusion (extracellular to periplasm) | Chloramphenicol [extracellular space] <=> Chloramphenicol [periplasm] | several | - | WP_021018908.1 or WP_088134145.1 or WP_088134435.1 | -
CO2 transport via diffusion (extracellular to periplasm) | CO2 [extracellular space] <=> CO2 [periplasm] | several | - | WP_021018908.1 or WP_021020648.1 or WP_021020935.1 or WP_088134145.1 or WP_088134435.1 or WP_088134494.1 | -
Cobalt (Co+2) transport via diffusion (extracellular to periplasm) | Co2+ [extracellular space] <=> Co2+ [periplasm] | several | - | WP_021018908.1 or WP_021020648.1 or WP_021020935.1 or WP_088134145.1 or WP_088134435.1 or WP_088134494.1 | -
L-carnitine transport via diffusion (extracellular to periplasm) | L-Carnitine [extracellular space] <=> L-Carnitine [periplasm] | several | - | WP_021018908.1 or WP_021020648.1 or WP_088134145.1 or WP_088134435.1 | -
Copper (Cu+2) transport via diffusion (extracellular to periplasm) | Cu2+ [extracellular space] <=> Cu2+ [periplasm] | several | - | WP_021018908.1 or WP_021020648.1 or WP_021020935.1 or WP_088134145.1 or WP_088134435.1 or WP_088134494.1 | -
D-cysteine transport via diffusion (extracellular to periplasm) | D-Cysteine [extracellular space] <=> D-Cysteine [periplasm] | several | - | WP_021018908.1 or WP_021020648.1 or WP_088134145.1 or WP_088134435.1 | -
L-cysteine transport via diffusion (extracellular to periplasm) | L-Cysteine [extracellular space] <=> L-Cysteine [periplasm] | several | - | WP_021018908.1 or WP_021020648.1 or WP_088134145.1 or WP_088134435.1 | -
Cytidine transport via diffusion (extracellular to periplasm) | Cytidine [extracellular space] <=> Cytidine [periplasm] | several | - | WP_021018908.1 or WP_021020648.1 or WP_088134145.1 or WP_088134435.1 | -
D-Alanine transport via diffusion (extracellular to periplasm) | D-Alanine [extracellular space] <=> D-Alanine [periplasm] | several | - | WP_021018908.1 or WP_021020648.1 or WP_088134145.1 or WP_088134435.1 | -
DAMP transport via diffusion (extracellular to periplasm) | DAMP [extracellular space] <=> DAMP [periplasm] | several | - | WP_021018908.1 or WP_021020648.1 or WP_088134145.1 or WP_088134435.1 | -
D-arabinose transport via diffusion (extracellular to periplasm) | D Arabinose [extracellular space] <=> D Arabinose [periplasm] | several | - | WP_021018908.1 or WP_088134145.1 or WP_088134435.1 or WP_088134683.1 or WP_088135170.1 | -
Decanoate transport via diffusion (extracellular to periplasm) | Decanoate (n-C10:0) [extracellular space] <=> Decanoate (n-C10:0) [periplasm] | several | - | WP_021018908.1 or WP_021020648.1 or WP_088134145.1 or WP_088134435.1 | -
DCMP transport via diffusion (extracellular to periplasm) | DCMP [extracellular space] <=> DCMP [periplasm] | several | - | WP_021018908.1 or WP_021020648.1 or WP_088134145.1 or WP_088134435.1 | -
DGMP transport via diffusion (extracellular to periplasm) | DGMP [extracellular space] <=> DGMP [periplasm] | several | - | WP_021018908.1 or WP_021020648.1 or WP_088134145.1 or WP_088134435.1 | -
Deoxyguanosine transport via diffusion (extracellular to periplasm) | Deoxyguanosine [extracellular space] <=> Deoxyguanosine [periplasm] | several | - | WP_021018908.1 or WP_021020648.1 or WP_088134145.1 or WP_088134435.1 | -
DIMP transport via diffusion (extracellular to periplasm) | DIMP [extracellular space] <=> DIMP [periplasm] | several | - | WP_021018908.1 or WP_021020648.1 or WP_088134145.1 or WP_088134435.1 | -
Deoxyinosine transport via diffusion (extracellular to periplasm) | Deoxyinosine [extracellular space] <=> Deoxyinosine [periplasm] | several | - | WP_021018908.1 or WP_021020648.1 or WP_088134145.1 or WP_088134435.1 | -
D-lactate transport via diffusion (extracellular to periplasm) | D-Lactate [extracellular space] <=> D-Lactate [periplasm] | several | - | WP_021018908.1 or WP_021020648.1 or WP_088134145.1 or WP_088134435.1 | -
Dimethyl sulfoxide transport via diffusion (extracellular to periplasm) | Dimethyl sulfoxide [extracellular space] <=> Dimethyl sulfoxide [periplasm] | several | - | WP_021018908.1 or WP_021020648.1 or WP_088134145.1 or WP_088134435.1 | -
Dimethyl sulfide transport via diffusion (extracellular to periplasm) | Dimethyl sulfide [extracellular space] <=> Dimethyl sulfide [periplasm] | several | - | WP_021018908.1 or WP_021020648.1 or WP_088134145.1 or WP_088134435.1 | -
Doxorubicin transport via diffusion (extracellular to periplasm) | Doxorubicin [extracellular space] <=> Doxorubicin [periplasm] | several | - | WP_021018908.1 or WP_088134145.1 or WP_088134435.1 | -
Deoxyribose transport via diffusion extracellular to periplasm | Deoxyribose [extracellular space] <=> Deoxyribose [periplasm] | several | - | WP_088134145.1 or WP_088134435.1 or WP_088135170.1 | -
D-serine transport via diffusion (extracellular to periplasm) | D-Serine [extracellular space] <=> D-Serine [periplasm] | several | - | WP_021018908.1 or WP_021020648.1 or WP_088134145.1 or WP_088134435.1 | -
DTMP transport via diffusion (extracellular to periplasm) | DTMP [extracellular space] <=> DTMP [periplasm] | several | - | WP_021018908.1 or WP_021020648.1 or WP_088134145.1 or WP_088134435.1 | -
DUMP transport via diffusion (extracellular to periplasm) | DUMP [extracellular space] <=> DUMP [periplasm] | several | - | WP_021018908.1 or WP_021020648.1 or WP_088134145.1 or WP_088134435.1 | -
Ethanol transport via diffusion (extracellular to periplasm) | Ethanol [extracellular space] <=> Ethanol [periplasm] | several | - | WP_021018908.1 or WP_021020648.1 or WP_021020935.1 or WP_088134145.1 or WP_088134435.1 or WP_088134494.1 | -
Formaldehyde transport via diffusion (extracellular to periplasm) | Formaldehyde [extracellular space] <=> Formaldehyde [periplasm] | several | - | WP_021018908.1 or WP_021020648.1 or WP_088134145.1 or WP_088134435.1 | -
Iron (II) transport via diffusion (extracellular to periplasm) | Fe2+ [extracellular space] <=> Fe2+ [periplasm] | several | - | WP_021018908.1 or WP_021020648.1 or WP_021020935.1 or WP_088134145.1 or WP_088134435.1 or WP_088134494.1 | -
Iron (III) transport via diffusion (extracellular to periplasm) | Fe3+ [extracellular space] <=> Fe3+ [periplasm] | several | - | WP_021018908.1 or WP_021020648.1 or WP_021020935.1 or WP_088134145.1 or WP_088134435.1 or WP_088134494.1 | -
Formamide transport via diffusion extracellular to periplasm | Formamide [extracellular space] <=> Formamide [periplasm] | several | - | WP_088134145.1 or WP_088134435.1 or WP_088135170.1 | -
Formate transport via diffusion (extracellular to periplasm) | Formate [extracellular space] <=> Formate [periplasm] | several | - | WP_021018908.1 or WP_021020648.1 or WP_021020935.1 or WP_088134145.1 or WP_088134435.1 or WP_088134494.1 | -
D-fructose transport via diffusion (extracellular to periplasm) | D-Fructose [extracellular space] <=> D-Fructose [periplasm] | several | - | WP_021018908.1 or WP_021020648.1 or WP_088134145.1 or WP_088134435.1 | -
Fumarate transport via diffusion (extracellular to periplasm) | Fumarate [extracellular space] <=> Fumarate [periplasm] | several | - | WP_021018908.1 or WP_021020648.1 or WP_088134145.1 or WP_088134435.1 | -
Fusidic acid transport via diffusion (extracellular to periplasm) | Fusidic acid [extracellular space] <=> Fusidic acid [periplasm] | several | - | WP_021018908.1 or WP_088134145.1 or WP_088134435.1 | -
D-glucose 1-phosphate transport via diffusion | D-Glucose 1-phosphate [extracellular space] <=> D-Glucose 1-phosphate [periplasm] | several | - | WP_021018908.1 or WP_021020648.1 or WP_088134145.1 or WP_088134435.1 | -
Glycero-3-phosphocholine transport via diffusion (extracellular to periplasm) | Sn-Glycero-3-phosphocholine [extracellular space] <=> Sn-Glycero-3-phosphocholine [periplasm] | several | - | WP_021018908.1 or WP_021020648.1 or WP_088134145.1 or WP_088134435.1 | -
Glycero-3-phosphoethanolamine transport via diffusion (extracellular to periplasm) | Sn-Glycero-3-phosphoethanolamine [extracellular space] <=> Sn-Glycero-3-phosphoethanolamine [periplasm] | several | - | WP_021018908.1 or WP_021020648.1 or WP_088134145.1 or WP_088134435.1 | -
Glycerophoglycerol transport via diffusion (extracellular to periplasm) | Glycerophosphoglycerol [extracellular space] <=> Glycerophosphoglycerol [periplasm] | several | - | WP_021018908.1 or WP_021020648.1 or WP_088134145.1 or WP_088134435.1 | -
Glycero-3-phospho-1-inositol transport via diffusion (extracellular to periplasm) | Sn-Glycero-3-phospho-1-inositol [extracellular space] <=> Sn-Glycero-3-phospho-1-inositol [periplasm] | several | - | WP_021018908.1 or WP_021020648.1 or WP_088134145.1 or WP_088134435.1 | -
Glycerophosphserine transport via diffusion (extracellular to periplasm) | Glycerophosphoserine [extracellular space] <=> Glycerophosphoserine [periplasm] | several | - | WP_021018908.1 or WP_021020648.1 or WP_088134145.1 or WP_088134435.1 | -
D-galactose 1-phosphate transport via diffusion (extracellular to periplasm) | Alpha-D-Galactose 1-phosphate [extracellular space] <=> Alpha-D-Galactose 1-phosphate [periplasm] | several | - | WP_021018908.1 or WP_021020648.1 or WP_088134145.1 or WP_088134435.1 | -
Beta D-galactose transport via diffusion (extracellular to periplasm) | Beta D-Galactose [extracellular space] <=> Beta D-Galactose [periplasm] | several | - | WP_021018908.1 or WP_021020648.1 or WP_088134145.1 or WP_088134435.1 | -
L-galactonate transport via diffusion (extracellular to periplasm) | L-Galactonate [extracellular space] <=> L-Galactonate [periplasm] | several | - | WP_021018908.1 or WP_021020648.1 or WP_088134145.1 or WP_088134435.1 | -
D-galactose transport via diffusion (extracellular to periplasm) | D-Galactose [extracellular space] <=> D-Galactose [periplasm] | several | - | WP_021018908.1 or WP_021020648.1 or WP_088134145.1 or WP_088134435.1 | -
D-galacturonate transport via diffusion (extracellular to periplasm) | D-Galacturonate [extracellular space] <=> D-Galacturonate [periplasm] | several | - | WP_021018908.1 or WP_021020648.1 or WP_021020935.1 or WP_088134145.1 or WP_088134435.1 or WP_088134494.1 | -
D-gluconate transport via diffusion (extracellular to periplasm) | D-Gluconate [extracellular space] <=> D-Gluconate [periplasm] | several | - | WP_021018908.1 or WP_021020648.1 or WP_088134145.1 or WP_088134435.1 | -
Glucose transport via diffusion (extracellular to periplasm) | D-Glucose [extracellular space] <=> D-Glucose [periplasm] | several | - | WP_021018908.1 or WP_021020648.1 or WP_088133033.1 or WP_088134145.1 or WP_088134435.1 | -
D-glucuronate 1-phosphate transport via diffusion (extracellular to periplasm) | D-Glucuronate 1-phosphate [extracellular space] <=> D-Glucuronate 1-phosphate [periplasm] | several | - | WP_021018908.1 or WP_021020648.1 or WP_088134145.1 or WP_088134435.1 | -
D-glucuronat transport via diffusion (extracellular to periplasm) | D-Glucuronate [extracellular space] <=> D-Glucuronate [periplasm] | several | - | WP_021018908.1 or WP_021020648.1 or WP_021020935.1 or WP_088134145.1 or WP_088134435.1 or WP_088134494.1 | -
L-glutamine transport via diffusion (extracellular to periplasm) | L-Glutamine [extracellular space] <=> L-Glutamine [periplasm] | several | - | WP_021018908.1 or WP_021020648.1 or WP_088134145.1 or WP_088134435.1 | -
L-glutamate transport via diffusion (extracellular to periplasm) | L-Glutamate [extracellular space] <=> L-Glutamate [periplasm] | several | - | WP_021018908.1 or WP_021020648.1 or WP_088134145.1 or WP_088134435.1 | -
Glyceraldehyde transport via diffusion (extracellular to periplasm) | D-Glyceraldehyde [extracellular space] <=> D-Glyceraldehyde [periplasm] | several | - | WP_021018908.1 or WP_021020648.1 or WP_088134145.1 or WP_088134435.1 | -
Glycine betaine transport via diffusion (extracellular to periplasm) | Glycine betaine [extracellular space] <=> Glycine betaine [periplasm] | several | - | WP_021018908.1 or WP_021020648.1 or WP_088134145.1 or WP_088134435.1 | -
Glycerol-2-phosphate transport via diffusion (extracellular to periplasm) | Glycerol 2-phosphate [extracellular space] <=> Glycerol 2-phosphate [periplasm] | several | - | WP_021018908.1 or WP_021020648.1 or WP_088134145.1 or WP_088134435.1 | -

Subsystem: Transport, Outer Membrane Porin